Folate biosynthesis in Wolbachia sp. subsp. Drosophila simulans (strain wRi)
Subsystem of Path2Models BMID000000141923, a genome-scale metabolic model of Wolbachia sp. subsp. Drosophila simulans (strain wRi). It holds 13 reactions and 7 genes.
The model assigns no subsystems; reactions are grouped by the KEGG pathway of their KEGG reaction, so a group may be only a fragment of its pathway. Arrows are two-way because the pipeline did not curate directions.

- H(+) + NADH(2-) + folate ⇌ dihydrofolate(2-) + NAD(+) in the intracellular. dihydrofolate:NAD+ oxidoreductase (EC 1.5.1.3), encoded by WRi_008610.
- H(+) + NADH(2-) + dihydrofolate(2-) ⇌ (6S)-5,6,7,8-tetrahydrofolate + NAD(+) in the intracellular. 5,6,7,8-tetrahydrofolate:NAD+ oxidoreductase (EC 1.5.1.3), encoded by WRi_008610.
- 2 H(+) + 2 NADH(2-) + folate ⇌ (6S)-5,6,7,8-tetrahydrofolate + 2 NAD(+) in the intracellular. 5,6,7,8-tetrahydrofolate:NAD+ oxidoreductase (EC 1.5.1.3), encoded by WRi_008610.
- H(+) + dihydrofolate(2-) + NADPH ⇌ NADP(+) + (6S)-5,6,7,8-tetrahydrofolate in the intracellular. 5,6,7,8-tetrahydrofolate:NADP+ oxidoreductase (EC 1.5.1.3), encoded by WRi_008610 or MetaCyc_GHAN_810_MONOMER.
- H(+) + NADPH + folate ⇌ dihydrofolate(2-) + NADP(+) in the intracellular. dihydrofolate:NADP+ oxidoreductase (EC 1.5.1.3), encoded by WRi_008610.
- H(+) + dihydrofolate(2-) + ADP + phosphate ⇌ ATP + L-glutamate + 7,8-dihydropteroate in the intracellular. 7,8-dihydropteroate:L-glutamate ligase (ADP-forming) (EC 6.3.2.12, 6.3.2.17), encoded by WRi_010890 or MetaCyc_GHAN_1023_MONOMER.
- 2-Amino-4-hydroxy-6-hydroxymethyl-7,8-dihydropteridine diphosphate + 4-aminobenzoate ⇌ diphosphate(3-) + 7,8-dihydropteroate in the intracellular. 2-amino-4-hydroxy-6-hydroxymethyl-7,8-dihydropteridine-diphosphate:4-aminobenzoate 2-amino-4-hydroxydihydropteridine-6-methenyltransferase (EC 2.5.1.15), encoded by WRi_008620.
- H2O + 7,8-dihydropteroate ⇌ 4-aminobenzoate + 2-amino-6-(hydroxymethyl)-7,8-dihydropteridin-4-ol in the intracellular. 2-amino-4-hydroxy-6-hydroxymethyl-7,8-dihydropteridine:4-aminobenzoate 2-amino-4-hydroxydihydropteridine-6-methenyltransferase (EC 2.5.1.15), encoded by WRi_008620.
- H(+) + 2-Amino-4-hydroxy-6-hydroxymethyl-7,8-dihydropteridine diphosphate + AMP ⇌ ATP + 2-amino-6-(hydroxymethyl)-7,8-dihydropteridin-4-ol in the intracellular. ATP:2-amino-4-hydroxy-6-hydroxymethyl-7,8-dihydropteridine 6'-pyrophosphotransferase (EC 2.7.6.3), encoded by WRi_008620.
- 7,8-dihydroneopterin ⇌ glycolaldehyde + 2-amino-6-(hydroxymethyl)-7,8-dihydropteridin-4-ol in the intracellular. 2-amino-4-hydroxy-6-(D-erythro-1,2,3-trihydroxypropyl)-7,8-dihydropteridine glycolaldehyde-lyase (EC 4.1.2.25), encoded by WRi_008630 or MetaCyc_GHAN_812_MONOMER.
- Tetrahydrofolyl-[Glu](n) + ATP + L-glutamate ⇌ Tetrahydrofolyl-[Glu](n) + ADP + phosphate in the intracellular. Tetrahydrofolyl-[Glu](n):L-glutamate gamma-ligase (ADP-forming) (EC 6.3.2.17), encoded by WRi_010890.
- ATP + (6S)-5,6,7,8-tetrahydrofolate + L-glutamate ⇌ a tetrahydrofolate-glutamate + ADP + phosphate in the intracellular. Tetrahydrofolate:L-glutamate gamma-ligase (ADP-forming) (EC 6.3.2.17), encoded by WRi_010890.
- 2 H(+) + 2 NADPH + folate ⇌ 2 NADP(+) + (6S)-5,6,7,8-tetrahydrofolate in the intracellular. 5,6,7,8-tetrahydrofolate:NADP+ oxidoreductase (EC 1.5.1.3), encoded by WRi_008610.

Genes: WRi_008610, MetaCyc_GHAN_810_MONOMER, WRi_010890, MetaCyc_GHAN_1023_MONOMER, WRi_008620, WRi_008630, MetaCyc_GHAN_812_MONOMER